Ribosome - Filifactor alocis
KEGG pathway faa03010
Organism: Filifactor alocis (Prokaryotes > Bacteria > Clostridia > Filifactor)
The steps and any description are KEGG's general ones. This genome's genes are matched to them by orthology.
Only part of this genome's gene assignments is listed here.
Class: Genetic Information Processing > Translation

## Genes
  HMPREF0389_03102: 16S ribosomal RNA [K01977]
  rplA (HMPREF0389_00854): large subunit ribosomal protein L1 [K02863]
  rplJ (HMPREF0389_00853): large subunit ribosomal protein L10 [K02864]
  rplK (HMPREF0389_00855): large subunit ribosomal protein L11 [K02867]
  rplM (HMPREF0389_00083): large subunit ribosomal protein L13 [K02871]
  rplN (HMPREF0389_00837): large subunit ribosomal protein L14 [K02874]
  rplO (HMPREF0389_00828): large subunit ribosomal protein L15 [K02876]
  rplP (HMPREF0389_00840): large subunit ribosomal protein L16 [K02878]
  rplQ (HMPREF0389_00819): large subunit ribosomal protein L17 [K02879]
  rplR (HMPREF0389_00831): large subunit ribosomal protein L18 [K02881]
  rplS (HMPREF0389_01550): large subunit ribosomal protein L19 [K02884]
  rplT (HMPREF0389_00749): large subunit ribosomal protein L20 [K02887]
  rplU (HMPREF0389_00432): large subunit ribosomal protein L21 [K02888]
  rplV (HMPREF0389_00842): large subunit ribosomal protein L22 [K02890]
  rplW (HMPREF0389_00845): large subunit ribosomal protein L23 [K02892]
  rplX (HMPREF0389_00836): large subunit ribosomal protein L24 [K02895]
  rpmA (HMPREF0389_00430): large subunit ribosomal protein L27 [K02899]
  rpmB (HMPREF0389_00012): large subunit ribosomal protein L28 [K02902]
  rpmC (HMPREF0389_00839): large subunit ribosomal protein L29 [K02904]
  rplC (HMPREF0389_00847): large subunit ribosomal protein L3 [K02906]
  rpmD (HMPREF0389_00829): large subunit ribosomal protein L30 [K02907]
  rpmE (HMPREF0389_01508): large subunit ribosomal protein L31 [K02909]
  rpmF (HMPREF0389_01660): ribosomal protein L32 [K02911]
  rpmG (HMPREF0389_01738): large subunit ribosomal protein L33 [K02913]
  rpmH (HMPREF0389_01251): large subunit ribosomal protein L34 [K02914]
  rpmI (HMPREF0389_00750): large subunit ribosomal protein L35 [K02916]
  rpmJ (HMPREF0389_01736): large subunit ribosomal protein L36 [K02919]
  rplD (HMPREF0389_00846): large subunit ribosomal protein L4 [K02926]
  rplE (HMPREF0389_00835): large subunit ribosomal protein L5 [K02931]
  rplF (HMPREF0389_00832): large subunit ribosomal protein L6 [K02933]
  rplL (HMPREF0389_00852): large subunit ribosomal protein L7/L12 [K02935]
  rplI (HMPREF0389_01633): large subunit ribosomal protein L9 [K02939]
  rpsJ (HMPREF0389_00848): small subunit ribosomal protein S10 [K02946]
  rpsK (HMPREF0389_00821): small subunit ribosomal protein S11 [K02948]
  rpsL (HMPREF0389_00014): small subunit ribosomal protein S12 [K02950]
  rpsM (HMPREF0389_00822): small subunit ribosomal protein S13 [K02952]
  rpsN (HMPREF0389_00834): small subunit ribosomal protein S14 [K02954]
  rpsO (HMPREF0389_00333): small subunit ribosomal protein S15 [K02956]
  rpsP (HMPREF0389_00815): small subunit ribosomal protein S16 [K02959]
  rpsQ (HMPREF0389_00838): small subunit ribosomal protein S17 [K02961]
  rpsR (HMPREF0389_01236): small subunit ribosomal protein S18 [K02963]
  rpsS (HMPREF0389_00843): small subunit ribosomal protein S19 [K02965]
  rpsB (HMPREF0389_00335): small subunit ribosomal protein S2 [K02967]
  rpsT (HMPREF0389_00025): small subunit ribosomal protein S20 [K02968]
  rpsU (HMPREF0389_00376): small subunit ribosomal protein S21 [K02970]
  rpsC (HMPREF0389_00841): small subunit ribosomal protein S3 [K02982]
  rpsD (HMPREF0389_01121): small subunit ribosomal protein S4 [K02986]
  rpsE (HMPREF0389_00830): small subunit ribosomal protein S5 [K02988]
  rpsF (HMPREF0389_01238): small subunit ribosomal protein S6 [K02990]
  rpsG (HMPREF0389_00015): small subunit ribosomal protein S7 [K02992]
  rpsH (HMPREF0389_00833): small subunit ribosomal protein S8 [K02994]
  rpsI (HMPREF0389_00084): small subunit ribosomal protein S9 [K02996]
